Organism: Mus musculus (translated from human by orthology)
Evidence: text mining, prediction, high-throughput screens or automatic expansion of pathway diagrams; not curated as such by hand

Text-mined or predicted regulation:
- Hnf4a (Hepatocyte nuclear factor 4-alpha) induces transcription of [this gene product] [ExTRI; PMID 16465403, 17158875]
- Foxp1 induces transcription of [this gene product] [ExTRI, PAZAR, DoRothEA confidence D; PMID 23946441]
- Transcription factors without a cited paper, each regulates transcription of [this gene product]: Ctcf, Egr1, Esr1, Fos, Foxa1, Gata2, Prdm14, Stat1, Tfap2c [PAZAR, DoRothEA confidence D]; Nr3c1, Rad21, Tcf4 [ENCODE-proximal]; Zfp273, Zfp457, Zfp58, Zfp595, Zfp708, Zfp738, Zfp85, Znf728 [ReMap, DoRothEA confidence D]

Target: Fgf18
Identifier: O89101
Protein name: Fibroblast growth factor 18